Organism: Maribacter ulvicola. Proteins placed by automatic annotation (unreviewed entries).

Sub-pathway: 1-deoxy-D-xylulose 5-phosphate from D-glyceraldehyde 3-phosphate and pyruvate
Step 1 of 1: 1-deoxy-D-xylulose-5-phosphate synthase (EC 2.2.1.7). Genes: dxs (SAMN05421797_101651, A0A1N6PYQ5)
  D-glyceraldehyde 3-phosphate + pyruvate + H(+) = 1-deoxy-D-xylulose 5-phosphate + CO2 [RHEA:12605]

Pathway: 1-deoxy-D-xylulose 5-phosphate biosynthesis (metabolic intermediate biosynthesis) in Maribacter ulvicola.
